Pyrroloquinoline quinone biosynthesis in Halomonas ventosae

Class: Cofactor biosynthesis. Proteins placed by automatic annotation (unreviewed entries).

Member: pyrroloquinoline-quinone synthase (EC 1.3.3.11). Genes: pqqC (BCL64_1236, A0A2T0VA73)
  6-(2-amino-2-carboxyethyl)-7,8-dioxo-1,2,3,4,7,8-hexahydroquinoline-2,4-dicarboxylate + 3 O2 = pyrroloquinoline quinone + 2 H2O2 + 2 H2O + H(+) [RHEA:10692]
Member: PqqA peptide cyclase (EC 1.21.98.4). Genes: pqqE (BCL64_1234, A0A2T0VAA6)
  [PQQ precursor protein] + S-adenosyl-L-methionine = E-Y cross-linked-[PQQ precursor protein] + 5'-deoxyadenosine + L-methionine + H(+) [RHEA:56836]
Other members. Genes: pqqB (BCL64_1237, A0A2T0VA76), pqqD (BCL64_1235, A0A2T0VAA8)
